# doxorubicin pharmacodynamics pathway

Organism: Mus musculus
Source: Rat Genome Database Pathway Ontology annotations
Evidence codes: ISO sequence orthology

The pathway of doxorubicin-target interaction and of the biochemical or physiological responses to drug. Doxorubicin is used as a chemotherapeutic agent for the treatment of many cancers. Its use is restricted by the serious cardiotoxic effects it exerts. Genetic variations can cause differences in the response of the organism to the drug.

Genes annotated directly (2):
- Top2a (topoisomerase (DNA) II alpha): ISO PMID:25895646
- Top2b (topoisomerase (DNA) II beta): ISO PMID:25895646

Identifier: PW:0001566
Parent terms: is a doxorubicin drug pathway
